Fatty acid biosynthesis in Listeria cornellensis FSL F6-0969

Class: Lipid metabolism. Proteins placed by automatic annotation (unreviewed entries).

Member: beta-ketoacyl-[acyl-carrier-protein] synthase III (EC 2.3.1.180); branched-chain beta-ketoacyl-[acyl-carrier-protein] synthase (EC 2.3.1.300). Genes: fabH (PCORN_00120, W7CJD5)
  malonyl-[ACP] + acetyl-CoA + H(+) = 3-oxobutanoyl-[ACP] + CO2 + CoA [RHEA:12080]
  2-methylpropanoyl-CoA + malonyl-[ACP] + H(+) = 4-methyl-3-oxopentanoyl-[ACP] + CO2 + CoA [RHEA:42268]
  3-methylbutanoyl-CoA + malonyl-[ACP] + H(+) = 5-methyl-3-oxohexanoyl-[ACP] + CO2 + CoA [RHEA:42272]
  (2S)-2-methylbutanoyl-CoA + malonyl-[ACP] + H(+) = (4S)-4-methyl-3-oxohexanoyl-[ACP] + CO2 + CoA [RHEA:42276]
Member: 3-oxoacyl-[acyl-carrier-protein] reductase (EC 1.1.1.100). Genes: PCORN_07030 (W7CEI2)
  a (3R)-hydroxyacyl-[ACP] + NADP(+) = a 3-oxoacyl-[ACP] + NADPH + H(+) [RHEA:17397]
Member: beta-ketoacyl-[acyl-carrier-protein] synthase I (EC 2.3.1.41); beta-ketoacyl-[acyl-carrier-protein] synthase II (EC 2.3.1.179). Genes: PCORN_00125 (W7C104)
  a fatty acyl-[ACP] + malonyl-[ACP] + H(+) = a 3-oxoacyl-[ACP] + holo-[ACP] + CO2 [RHEA:22836]
  (9Z)-hexadecenoyl-[ACP] + malonyl-[ACP] + H(+) = 3-oxo-(11Z)-octadecenoyl-[ACP] + holo-[ACP] + CO2 [RHEA:55040]
Other members. Genes: acpP (PCORN_07070, W7BWS8), PCORN_07335 (W7C0U1)
